Lipid metabolism > lipid degradation > fatty acid degradation > alternative beta-oxidation > monofunctionial hydroxyacyl-CoA dehydrogenase
Aegilops tauschii, MapMan bin assignment (PLAZA 5.0)

Identifier: 5.7.3.3.2
Parent bin: Lipid metabolism > lipid degradation > fatty acid degradation > alternative beta-oxidation

Genes assigned to this bin (1):
- AET2Gv20220300
